Methylerythritol phosphate pathway

Organism: Triticum aestivum
Source: Plant Reactome R-TAE-1119464; GO: isopentenyl diphosphate biosynthetic process, methylerythritol phosphate pathway (GO:0019288)

Inferred computationally, by protein orthology, from the curated rice pathway; names of forms and residue numbers follow that pathway's proteins.

Part of: Cofactor biosyntheses

Steps, following the curated links (steps without a link are placed after those that make their inputs):

Step 1. 1-deoxy-D-xylulose-5-phosphate synthase
Inputs: GA3P + PYR
Outputs: 1-deoxy-D-xylulose 5-phosphate + CO2
Compartment: plastid stroma
Catalysed by: 1-deoxy-D-xylulose-5-phosphate synthase, 1-deoxy-D-xylulose-5-phosphate synthase activity (EC 2.2.1.7)
Where:
  GA3P = D-glyceraldehyde 3-phosphate(2-)
  PYR = pyruvate
  1-deoxy-D-xylulose-5-phosphate synthase = any of Homologues of transketolase (LOC_OS05G33840.1), Homologues of transketolase (LOC_OS07G09190.1)
  Homologues of transketolase (LOC_OS05G33840.1) = any of TraesCS1B02G266500, LOC123181992, LOC123055375
  Homologues of transketolase (LOC_OS07G09190.1) = any of TraesCS1B02G411100, TraesCS2A02G565400, TraesCS2D02G575800, LOC123181002, LOC123175967, LOC123039743

Step 2. 2-C-methyl-D-erythritol-4-phosphate+NADP+->1-deoxy-D-xylulose 5-phosphate+NADPH
Inputs: 1-deoxy-D-xylulose 5-phosphate + NADPH
Outputs: 2-C-methyl-D-erythritol-4-phosphate + NADP+
Compartment: plastid stroma
Catalysed by: Homologues of 1-deoxy-D-xylulose 5-phosphate reductoisomerase (LOC_OS01G01710.1), 1-deoxy-D-xylulose-5-phosphate reductoisomerase activity (EC 1.1.1.267)
Where:
  2-C-methyl-D-erythritol-4-phosphate = 2-C-methyl-D-erythritol 4-(dihydrogen phosphate)
  Homologues of 1-deoxy-D-xylulose 5-phosphate reductoisomerase (LOC_OS01G01710.1) = any of TraesCS3B02G000700, LOC123083354, LOC123150893, LOC123166476, LOC123172496, TraesCS3A02G001700
Follows, from another pathway: 1-deoxy-D-xylulose-5-phosphate synthase (in Pyridoxal 5'-phosphate biosynthesis)
Followed by: step 3

Step 3. 2-C-methyl-D-erythritol 4-phosphate cytidylyltransferase
Inputs: 2-C-methyl-D-erythritol-4-phosphate + CTP
Outputs: 4-(cytidine 5'-diphospho)-2-C-methyl-D-erythritol + PPi
Compartment: plastid stroma
Catalysed by: Homologues of 2-C-methyl-D-erythritol 4-phosphate cytidylyltransferase (LOC_OS01G66360.1), 2-C-methyl-D-erythritol 4-phosphate cytidylyltransferase activity (EC 2.7.7.60)
Where:
  4-(cytidine 5'-diphospho)-2-C-methyl-D-erythritol = 4-CDP-2-C-methyl-D-erythritol
  Homologues of 2-C-methyl-D-erythritol 4-phosphate cytidylyltransferase (LOC_OS01G66360.1) = any of LOC123062915, LOC123080105, LOC123071780
Followed by: step 4

Step 4. 4-(cytidine 5'-diphospho)-2-C-methyl-D-erythritol kinase
Inputs: 4-(cytidine 5'-diphospho)-2-C-methyl-D-erythritol + ATP
Outputs: 2-phospho-4-(cytidine 5'-diphospho)-2-C-methyl-D-erythritol + ADP
Compartment: plastid stroma
Catalysed by: Homologues of GHMP kinases ATP-binding protein (LOC_OS01G58790.1), 4-(cytidine 5'-diphospho)-2-C-methyl-D-erythritol kinase activity (EC 2.7.1.148)
Where:
  2-phospho-4-(cytidine 5'-diphospho)-2-C-methyl-D-erythritol = 4-CDP-2-C-methyl-D-erythritol 2-phosphate
  Homologues of GHMP kinases ATP-binding protein (LOC_OS01G58790.1) = any of LOC123062324, LOC123071089, LOC123079457
Followed by: step 5

Step 5. 2-C-methyl-D-erythritol 2,4-cyclodiphosphate synthase
Inputs: 2-phospho-4-(cytidine 5'-diphospho)-2-C-methyl-D-erythritol
Outputs: 2-C-methyl-D-erythritol-2,4-cyclodiphosphate + cytidine 5'-monophosphate
Compartment: plastid stroma
Catalysed by: 2-C-methyl-D-erythritol 2,4-cyclodiphosphate synthase., 2-C-methyl-D-erythritol 2,4-cyclodiphosphate synthase activity (EC 4.6.1.12)
Where:
  2-C-methyl-D-erythritol-2,4-cyclodiphosphate = 2-C-methyl-D-erythritol 2,4-cyclic diphosphate
  2-C-methyl-D-erythritol 2,4-cyclodiphosphate synthase. = any of Homologues of 2-C-methyl-D-erythritol 2,4-cyclodiphosphate synthase (LOC_OS02G45660.1), Homologues of eukaryotic aspartyl protease domain containing protein (LOC_OS07G40260.1)
  Homologues of 2-C-methyl-D-erythritol 2,4-cyclodiphosphate synthase (LOC_OS02G45660.1) = any of LOC123145101, LOC123128006
  Homologues of eukaryotic aspartyl protease domain containing protein (LOC_OS07G40260.1) = any of LOC123188176, LOC123044353, LOC123052219
Followed by: step 6

Step 6. 1-hydroxy-2-methyl-2-(E)-butenyl 4-diphosphate+H2O+a protein disulfide->2-C-methyl-D-erythritol-2,4-cyclodiphosphate+a protein dithiol
Inputs: 2-C-methyl-D-erythritol-2,4-cyclodiphosphate + a protein dithiol
Outputs: 1-hydroxy-2-methyl-2-(E)-butenyl 4-diphosphate + a protein disulfide + H2O
Compartment: plastid stroma
Catalysed by: Homologues of hydroxymethylbutenyl 4-diphosphate synthase (LOC_OS02G39160.1), oxidoreductase activity, acting on CH or CH2 groups, disulfide as acceptor (EC 1.17.4)
Where:
  a protein dithiol = protein dithiol
  1-hydroxy-2-methyl-2-(E)-butenyl 4-diphosphate = (2E)-4-hydroxy-3-methylbut-2-en-1-yl diphosphate
  a protein disulfide = protein disulfide
  Homologues of hydroxymethylbutenyl 4-diphosphate synthase (LOC_OS02G39160.1) = any of LOC123144749, LOC123127643, TraesCS6B02G245100

Step 7. 1-hydroxy-2-methyl-2-(E)-butenyl 4-diphosphate+NAD(P)H+H+->delta3-isopentenyl-PP+NAD(P)++H2O
Inputs: 1-hydroxy-2-methyl-2-(E)-butenyl 4-diphosphate + NAD(P)H + H+
Outputs: IPPP + H2O + NAD(P)+
Compartment: plastid stroma
Catalysed by: Homologues of 4-hydroxy-3-methylbut-2-enyl diphosphate reductase (LOC_OS03G52170.1), 4-hydroxy-3-methylbut-2-enyl diphosphate reductase activity (EC 1.17.7.4)
Where:
  NAD(P)H = any of NADH, NADPH
  IPPP = isopentenyl diphosphate(3-)
  NAD(P)+ = any of NAD+, NADP+
  Homologues of 4-hydroxy-3-methylbut-2-enyl diphosphate reductase (LOC_OS03G52170.1) = any of TraesCS4A02G251600, TraesCS4B02G062800, LOC123096008
Followed by: step 8
Leads on, in another pathway, to: isopentenyl-diphosphate delta-isomerase (in Mevalonate pathway)

Step 8. Isopentenyl-diphosphate delta-isomerase
Inputs: IPPP
Outputs: DMAPP
Compartment: plastid stroma
Where:
  DMAPP = prenyl diphosphate
Follows, from another pathway: diphosphomevalonate decarboxylase (in Mevalonate pathway)

Step 9. 1-hydroxy-2-methyl-2-(E)-butenyl 4-diphosphate+NAD(P)H+H+->dimethylallyl-PP+NAD(P)++H2O
Inputs: 1-hydroxy-2-methyl-2-(E)-butenyl 4-diphosphate + NAD(P)H + H+
Outputs: DMAPP + NAD(P)+ + H2O
Compartment: plastid stroma
Catalysed by: Homologues of 4-hydroxy-3-methylbut-2-enyl diphosphate reductase (LOC_OS03G52170.1), 4-hydroxy-3-methylbut-2-enyl diphosphate reductase activity (EC 1.17.7.4)

Members (32): LOC123039743, LOC123044353, LOC123052219, LOC123055375, LOC123062324, LOC123062915, LOC123071089, LOC123071780, LOC123079457, LOC123080105, LOC123083354, LOC123096008, LOC123127643, LOC123128006, LOC123144749, LOC123145101, LOC123150893, LOC123166476, LOC123172496, LOC123175967, LOC123181002, LOC123181992, LOC123188176, TraesCS1B02G266500, TraesCS1B02G411100, TraesCS2A02G565400, TraesCS2D02G575800, TraesCS3A02G001700, TraesCS3B02G000700, TraesCS4A02G251600, TraesCS4B02G062800, TraesCS6B02G245100